Polyunsaturated fatty acid biosynthesis in Chloebia gouldiae

Class: Lipid metabolism. Proteins placed by automatic annotation (unreviewed entries).

Member: very-long-chain 3-oxoacyl-CoA synthase (EC 2.3.1.199). Genes: ELOVL2 (DV515_00005822, A0A3L8SMY9)
  a very-long-chain acyl-CoA + malonyl-CoA + H(+) = a very-long-chain 3-oxoacyl-CoA + CO2 + CoA [RHEA:32727]
Member: very-long-chain 3-oxoacyl-CoA synthase (EC 2.3.1.199). Genes: ELOVL5 (DV515_00000771, A0A3L8SZP9)
  a very-long-chain acyl-CoA + malonyl-CoA + H(+) = a very-long-chain 3-oxoacyl-CoA + CO2 + CoA [RHEA:32727]
  (5Z,8Z,11Z,14Z)-eicosatetraenoyl-CoA + malonyl-CoA + H(+) = (7Z,10Z,13Z,16Z)-3-oxodocosatetraenoyl-CoA + CO2 + CoA [RHEA:36475]
  (9Z)-octadecenoyl-CoA + malonyl-CoA + H(+) = 3-oxo-(11Z)-eicosenoyl-CoA + CO2 + CoA [RHEA:36511]
  (9Z,12Z)-octadecadienoyl-CoA + malonyl-CoA + H(+) = (11Z,14Z)-3-oxoicosa-11,14-dienoyl-CoA + CO2 + CoA [RHEA:36503]
  (9Z,12Z,15Z)-octadecatrienoyl-CoA + malonyl-CoA + H(+) = (11Z,14Z,17Z)-3-oxoeicosatrienoyl-CoA + CO2 + CoA [RHEA:36523]
  (9Z)-hexadecenoyl-CoA + malonyl-CoA + H(+) = 3-oxo-(11Z)-octadecenoyl-CoA + CO2 + CoA [RHEA:39675]
  (6Z,9Z,12Z,15Z)-octadecatetraenoyl-CoA + malonyl-CoA + H(+) = 3-oxo-(8Z,11Z,14Z,17Z)-eicosatetraenoyl-CoA + CO2 + CoA [RHEA:35391]
  (6Z,9Z,12Z)-octadecatrienoyl-CoA + malonyl-CoA + H(+) = 3-oxo-(8Z,11Z,14Z)-eicosatrienoyl-CoA + CO2 + CoA [RHEA:35379]
  (11Z)-octadecenoyl-CoA + malonyl-CoA + H(+) = 3-oxo-(13Z)-eicosenoyl-CoA + CO2 + CoA [RHEA:39679]
Other members. Genes: DV515_00002532 (A0A3L8SWE8), DV515_00002531 (A0A3L8SWM5), DV515_00002534 (A0A3L8SXX8), DV515_00002533 (A0A3L8SY50)
